Gorai.001G002800 targets
Gossypium raimondii, PlantRegMap

Method: promoter scan with the factor's binding motif, no further support

Genes with the motif in their promoter (193):
Gorai.001G004800, Gorai.001G013900, Gorai.001G029700, Gorai.001G042100, Gorai.001G049200, Gorai.001G049300, Gorai.001G103200, Gorai.001G127000, Gorai.001G148400, Gorai.001G149500, Gorai.001G168900, Gorai.001G177000, Gorai.001G194700, Gorai.001G218200, Gorai.001G246500, Gorai.001G249500, Gorai.001G253200, Gorai.002G022100, Gorai.002G076000, Gorai.002G076200, Gorai.002G107600, Gorai.002G107700, Gorai.002G111100, Gorai.002G115900, Gorai.002G120200,
Gorai.002G120400, Gorai.002G126400, Gorai.002G245900, Gorai.003G000600, Gorai.003G004800, Gorai.003G074700, Gorai.003G074800, Gorai.003G086900, Gorai.003G127600, Gorai.003G134800, Gorai.004G010300, Gorai.004G011400, Gorai.004G025800, Gorai.004G025900, Gorai.004G036300, Gorai.004G042400, Gorai.004G046000, Gorai.004G056500, Gorai.004G092400, Gorai.004G094500, Gorai.004G099700, Gorai.004G111300, Gorai.004G111500, Gorai.004G180000, Gorai.004G183800,
Gorai.004G188000, Gorai.004G212300, Gorai.004G217700, Gorai.004G233500, Gorai.004G271300, Gorai.004G271500, Gorai.004G278700, Gorai.004G292300, Gorai.005G051300, Gorai.005G055200, Gorai.005G141300, Gorai.005G162100, Gorai.005G195200, Gorai.005G217100, Gorai.005G244100, Gorai.005G246900, Gorai.005G269100, Gorai.005G269200, Gorai.006G040200, Gorai.006G055000, Gorai.006G104700, Gorai.006G123000, Gorai.006G143000, Gorai.006G146000, Gorai.006G170000,
Gorai.006G180700, Gorai.006G192800, Gorai.006G228500, Gorai.006G245700, Gorai.006G263100, Gorai.007G002800, Gorai.007G026700, Gorai.007G030300, Gorai.007G035100, Gorai.007G048300, Gorai.007G054100, Gorai.007G059100, Gorai.007G060600, Gorai.007G089100, Gorai.007G100900, Gorai.007G146400, Gorai.007G173900, Gorai.007G178800, Gorai.007G189400, Gorai.007G203900, Gorai.007G249400, Gorai.007G265800, Gorai.007G271000, Gorai.007G276600, Gorai.007G303700,
Gorai.007G305400, Gorai.007G333100, Gorai.007G333500, Gorai.007G352400, Gorai.007G355400, Gorai.007G375600, Gorai.008G024800, Gorai.008G032400, Gorai.008G035800, Gorai.008G037000, Gorai.008G041000, Gorai.008G066900, Gorai.008G069900, Gorai.008G094400, Gorai.008G146000, Gorai.008G154100, Gorai.008G171500, Gorai.008G185500, Gorai.008G292200, Gorai.009G031300, Gorai.009G074200, Gorai.009G111500, Gorai.009G130800, Gorai.009G136300, Gorai.009G140100,
Gorai.009G156000, Gorai.009G170100, Gorai.009G173700, Gorai.009G199000, Gorai.009G199400, Gorai.009G207200, Gorai.009G219300, Gorai.009G235600, Gorai.009G258900, Gorai.009G283000, Gorai.009G292400, Gorai.009G296200, Gorai.009G319900, Gorai.009G355700, Gorai.009G369600, Gorai.009G422500, Gorai.009G429600, Gorai.009G434100, Gorai.010G001400, Gorai.010G035600, Gorai.010G079200, Gorai.010G112900, Gorai.010G114600, Gorai.010G117600, Gorai.010G205900,
Gorai.010G231300, Gorai.010G232500, Gorai.010G252600, Gorai.011G027500, Gorai.011G031900, Gorai.011G064900, Gorai.011G101800, Gorai.011G119000, Gorai.011G149900, Gorai.011G155800, Gorai.011G173700, Gorai.011G176000, Gorai.011G183800, Gorai.011G225600, Gorai.011G235700, Gorai.011G251800, Gorai.011G261200, Gorai.011G261700, Gorai.011G267000, Gorai.011G272100, Gorai.011G293900, Gorai.011G294500, Gorai.012G023600, Gorai.012G038900, Gorai.012G047500,
Gorai.012G083900, Gorai.012G100400, Gorai.012G143300, Gorai.012G149400, Gorai.013G023300, Gorai.013G029500, Gorai.013G031000, Gorai.013G032800, Gorai.013G037100, Gorai.013G089300, Gorai.013G091300, Gorai.013G098800, Gorai.013G107900, Gorai.013G159800, Gorai.013G173500, Gorai.013G195400, Gorai.013G233100, Gorai.013G272600
